Organism: Aegilops tauschii
Source: MapMan bin assignment (PLAZA 5.0)

CDC48-NPL4-UFD1 chaperone complex (20):
AET1Gv20494800, AET1Gv20615700, AET1Gv20811900, AET1Gv20940800, AET2Gv20110200, AET2Gv20796800, AET2Gv20885800, AET3Gv20148100, AET3Gv20148200, AET3Gv20326300, AET3Gv20328500, AET3Gv20998400, AET4Gv20659400, AET4Gv20660000, AET5Gv20197400, AET6Gv20348900, AET6Gv20377100, AET6Gv20924600, AET7Gv20046200, AET7Gv21149300

Subgroup 2 (19):
AET6Gv20382200, AET2Gv20581000, AET5Gv20155000, AET7Gv20647100, AET1Gv20682400, AET5Gv20899400, AET4Gv20771300, AET3Gv20804400, AET2Gv20490400, AET5Gv20502700, AET5Gv21235700, AET6Gv20411100, AET4Gv20554700, AET7Gv20552700, AET1Gv20304600, AET1Gv20520300, AET7Gv21265100, AET7Gv20521000, AET7Gv21171500

Subgroup 3 (2):
AET1Gv20793800, AET2Gv20278500

Inner nuclear (2):
AET2Gv20741000, AET7Gv20951000

MapMan bin: Protein homeostasis > ubiquitin-proteasome system > membrane-associated protein degradation
Identifier: 19.2.4
Parent bin: Protein homeostasis > ubiquitin-proteasome system
Child terms with annotated genes: Protein homeostasis > ubiquitin-proteasome system > membrane-associated protein degradation > CDC48-NPL4-UFD1 chaperone complex (20); Protein homeostasis > ubiquitin-proteasome system > membrane-associated protein degradation > ER-associated protein degradation (ERAD) (19); Protein homeostasis > ubiquitin-proteasome system > membrane-associated protein degradation > chloroplast-associated protein degradation (CHLORAD) (2); Protein homeostasis > ubiquitin-proteasome system > membrane-associated protein degradation > inner nuclear membrane-associated protein degradation (INMAD) (2)
